293424.21 (emmamglass/bacterialvaginosis_interactions): Taurine and hypotaurine metabolism
Organism: uncultured Gardnerella sp.
3 reactions and 3 genes.
The model file names no subsystems; reactions are grouped by the subsystem or pathway that their identifiers have in BiGG, VMH, KEGG or MetaCyc, so a group may be only a fragment of its pathway.
Gene identifiers with a prefix, such as lre:Lreu_0560, appear to be sequence matches in KEGG and can belong to other species.

- ATP + Acetate <=> Acetylphosphate + ADP in the cytosol. Acetate Kinase (Ec:2.7.2.1) (EC 2.7.2.15), encoded by lre:Lreu_0560 or achr:C2U31_11105.
- Phosphate + Acetyl-CoA <=> CoA + Acetylphosphate in the cytosol. Acetyl-Coa:Phosphate Acetyltransferase (EC 2.3.1.8), encoded by lre:Lreu_0398.
- Cysteamine + O2 <=> H+ + Hypotaurine in the cytosol. Cysteamine:oxygen oxidoreductase (EC 1.13.11.19), no gene assigned.

Genes: lre:Lreu_0560, achr:C2U31_11105, lre:Lreu_0398